Organism: Qipengyuania oceanensis. Proteins placed by automatic annotation (unreviewed entries).

Sub-pathway: XMP from IMP
Step 1 of 1: IMP dehydrogenase (EC 1.1.1.205). Genes: guaB (GRI48_02395, A0A844YDZ5)
  IMP + NAD(+) + H2O = XMP + NADH + H(+) [RHEA:11708]

Pathway: XMP biosynthesis via de novo pathway (purine metabolism) in Qipengyuania oceanensis.
